Thiamine diphosphate biosynthesis in Congregibacter litoralis KT71

Class: Cofactor biosynthesis. Proteins placed by automatic annotation (unreviewed entries).

Sub-pathway: thiamine diphosphate from thiamine phosphate
Step 1 of 1: thiamine-phosphate kinase (EC 2.7.4.16). Genes: thiL (KT71_01385, A4A6E1)
  thiamine phosphate + ATP = thiamine diphosphate + ADP [RHEA:15913]
